AGORA2 Turicibacter sp HGF1: Alanine and aspartate metabolism
Organism: Turicibacter sp HGF1
6 reactions and 7 genes.

- L-alanine <-> D-alanine in the cytosol. Alanine Racemase (EC 5.1.1.1), encoded by HMPREF9402_RS12445. Rhea 20252; KEGG R00401; MetaNetX MNXR95693.
- 2 D-alanine + ATP -> ADP + D-Alanyl-D-alanine + H+ + phosphate in the cytosol. D-alanine--D-alanine ligase (EC 6.3.2.4), no gene assigned. MetaNetX MNXR614.
- L-aspartate + ATP + L-glutamine + H2O -> AMP + L-asparagine + L-glutamate + H+ + Diphosphate in the cytosol. Asparagine Synthase (Glutamine-Hydrolysing) (EC 6.3.5.4), encoded by HMPREF9402_RS01925. Rhea 12231; KEGG R00578; MetaNetX MNXR96059.
- L-asparagine + H2O -> L-aspartate + Ammonium in the cytosol. L-Asparagine Amidohydrolase / Cyanoamino Acid Metabolism / Nitrogen Metabolism Ec:3.5.1.1 Ec:3.5.1.38, encoded by HMPREF9402_RS11530 or HMPREF9402_RS13570. MetaNetX MNXR81754.
- L-aspartate + ATP + Ammonium -> AMP + L-asparagine + H+ + Diphosphate in the cytosol. asparagine synthetase (EC 6.3.1.1), encoded by HMPREF9402_RS09335. MetaNetX MNXR81756.
- 2-Oxoglutarate + L-aspartate <-> L-glutamate + Oxaloacetate in the cytosol. Aspartate Transaminase (EC 2.6.1.1), encoded by HMPREF9402_RS02455 or HMPREF9402_RS00530. Rhea 21827; KEGG R00355; MetaNetX MNXR96079.